Organism: Myroides indicus. Proteins placed by automatic annotation (unreviewed entries).

Sub-pathway: 5-aminolevulinate from L-glutamyl-tRNA(Glu)
Step 1 of 2: glutamyl-tRNA reductase (EC 1.2.1.70). Genes: hemA (C8P70_12633, A0A4R7EPH5)
  (S)-4-amino-5-oxopentanoate + tRNA(Glu) + NADP(+) = L-glutamyl-tRNA(Glu) + NADPH + H(+) [RHEA:12344]
Step 2 of 2: glutamate-1-semialdehyde 2,1-aminomutase (EC 5.4.3.8). Genes: hemL (C8P70_102104, A0A4R7F6D0)
  (S)-4-amino-5-oxopentanoate = 5-aminolevulinate [RHEA:14265]

Sub-pathway: coproporphyrinogen-III from 5-aminolevulinate
Step 1 of 4: porphobilinogen synthase (EC 4.2.1.24). Genes: C8P70_12641 (A0A4R7EQ83)
  2 5-aminolevulinate = porphobilinogen + 2 H2O + H(+) [RHEA:24064]
Step 4 of 4: uroporphyrinogen decarboxylase (EC 4.1.1.37). Genes: hemE (C8P70_12636, A0A4R7EXR0)
  uroporphyrinogen III + 4 H(+) = coproporphyrinogen III + 4 CO2 [RHEA:19865]

Sub-pathway: protoporphyrinogen-IX from coproporphyrinogen-III (AdoMet route)
Step 1 of 1: coproporphyrinogen dehydrogenase (EC 1.3.98.3). Genes: C8P70_10356 (A0A4R7F3N0)
  coproporphyrinogen III + 2 S-adenosyl-L-methionine = protoporphyrinogen IX + 2 5'-deoxyadenosine + 2 L-methionine + 2 CO2 [RHEA:15425]

Sub-pathway: protoporphyrin-IX from protoporphyrinogen-IX
Step 1 of 1. Genes: C8P70_12627 (A0A4R7EPQ4)
  protoporphyrinogen IX + 3 A = protoporphyrin IX + 3 AH2 [RHEA:62000]

Pathway: protoporphyrin-IX biosynthesis (porphyrin-containing compound metabolism) in Myroides indicus.
